Nucleotide salvage pathway in Bifidobacterium longum ERR2230120
Subsystem of AGORA2 Bifidobacterium longum ERR2230120, a genome-scale metabolic model of Bifidobacterium longum ERR2230120, version 2.01. It holds 4 reactions and 3 genes.

- Adenine + 5-Phospho-alpha-D-ribose 1-diphosphate → AMP + Diphosphate in the cytosol. Adenine Phosphoribosyltransferase (EC 2.4.2.7, 2.4.2.8), encoded by ERR2230120.contigs.RAST.CDS.1175. Rhea 16612; KEGG R00190; MetaNetX MNXR95482.
- Guanine + 5-Phospho-alpha-D-ribose 1-diphosphate → GMP + Diphosphate in the cytosol. Guanine Phosphoribosyltransferase (EC 2.4.2.22, 2.4.2.7, 2.4.2.8), encoded by ERR2230120.contigs.RAST.CDS.1541. Rhea 25427; KEGG R01229; MetaNetX MNXR100409.
- Hypoxanthine + 5-Phospho-alpha-D-ribose 1-diphosphate → IMP + Diphosphate in the cytosol. Hypoxanthine Phosphoribosyltransferase (Hypoxanthine) (EC 2.4.2.8), encoded by ERR2230120.contigs.RAST.CDS.1541. Rhea 17976; KEGG R01132; MetaNetX MNXR100752.
- 5-Phospho-alpha-D-ribose 1-diphosphate + uracil → Diphosphate + UMP in the cytosol. uracil phosphoribosyltransferase (EC 2.4.2.9), encoded by unknown gene and ERR2230120.contigs.RAST.CDS.682. KEGG R00966; MetaNetX MNXR105142.